Organism: Silvanigrella aquatica. Proteins placed by automatic annotation (unreviewed entries).

Other members. Genes: AXG55_03860 (A0A1L4CYQ6)

Pathway: isopentenyl diphosphate biosynthesis via mevalonate pathway (isoprenoid biosynthesis) in Silvanigrella aquatica.
